Teichoic acid biosynthesis - Bordetella bronchiseptica S798
KEGG pathway bbx00552
Organism: Bordetella bronchiseptica S798 (Prokaryotes > Bacteria > Betaproteobacteria > Bordetella)
Derived from the reference map by orthology, which does not show that the pathway is active here.
Class: Metabolism > Glycan biosynthesis and metabolism

Teichoic acids (TAs) are a class of cell surface glycopolymers found in the cell wall of Gram-positive bacteria. They are anionic polymers consisting of glycerol phosphate (GroP) or ribitol phosphate (RboP) repeat units linked by phosphodiester bonds. There are two types of teichoic acids: wall teichoic acid (WTA), which is attached to peptidoglycan by a disaccharide linkage unit, and lipoteichoic acid (LTA), which is attached to the plasma membrane by the Glc-DAG anchor. The repat units of both WTA and LTA may further be modified by glycosyl residues and/or D-alanine esters, generating structural variations.

Reactions:
di-trans,poly-cis-Undecaprenyl diphosphate => di-trans,poly-cis-Undecaprenyl phosphate. di-trans,poly-cis-Undecaprenyl diphosphate + H2O <=> di-trans,poly-cis-Undecaprenyl phosphate + Orthophosphate (R05627, EC 3.6.1.27). Catalysed by undecaprenyl-diphosphatase: uppP (BBS798_1632).
D-Alanine + (DAG)1 (Glc)2 (GlcNAc)1 (Gro)2 (*)1 (P)2 => (Ala)1 (DAG)1 (Glc)2 (GlcNAc)1 (Gro)2 (*)1 (P)2. ATP + D-Alanine + G13185 <=> AMP + Diphosphate + G13186 (R12812, EC 6.1.1.13). Catalysed by D-alanine--poly(phosphoribitol) ligase subunit 1: dltA (BBS798_4157); membrane protein involved in D-alanine export: dltB (BBS798_4158); D-alanine transfer protein: dltD (BBS798_4160); D-alanine--poly(phosphoribitol) ligase subunit 2: BBS798_4161.
D-Alanine + (DAG)1 (Gal)2 (Glc)1 (Gro)2 (*)1 (P)2 => (Ala)1 (DAG)1 (Gal)2 (Glc)1 (Gro)2 (*)1 (P)2. ATP + D-Alanine + G13192 <=> AMP + Diphosphate + G13193 (R12904, EC 6.1.1.13). Catalysed by D-alanine--poly(phosphoribitol) ligase subunit 1: dltA; membrane protein involved in D-alanine export: dltB; D-alanine transfer protein: dltD; D-alanine--poly(phosphoribitol) ligase subunit 2: BBS798_4161.
D-Alanine + alpha-Glycosylated WTA => (Ala)1 (Glc)1 (GlcNAc)1 (Gro)2 (ManNAc)1 (*)1 (P)2 (PP-Und)1. ATP + D-Alanine + alpha-Glycosylated WTA <=> AMP + Diphosphate + G13180 (R12863, EC 6.1.1.13). Catalysed by D-alanine--poly(phosphoribitol) ligase subunit 1: dltA; membrane protein involved in D-alanine export: dltB; D-alanine transfer protein: dltD; D-alanine--poly(phosphoribitol) ligase subunit 2: BBS798_4161.
D-Alanine + beta-Glycosylated WTA => (Ala)1 (Glc)1 (GlcNAc)1 (Gro)1 (ManNAc)1 (Rib-ol)2 (*)1 (P)3 (PP-Und)1. ATP + D-Alanine + beta-Glycosylated WTA <=> AMP + Diphosphate + G13171 (R12867, EC 6.1.1.13). Catalysed by D-alanine--poly(phosphoribitol) ligase subunit 1: dltA; membrane protein involved in D-alanine export: dltB; D-alanine transfer protein: dltD; D-alanine--poly(phosphoribitol) ligase subunit 2: BBS798_4161.
D-Alanine + alpha-O-GlcNAcylated WTA => (Ala)1 (GlcNAc)2 (Gro)2 (ManNAc)1 (Rib-ol)1 (*)1 (P)3 (PP-Und)1. ATP + D-Alanine + alpha-O-GlcNAcylated WTA <=> AMP + Diphosphate + G13175 (R12871, EC 6.1.1.13). Catalysed by D-alanine--poly(phosphoribitol) ligase subunit 1: dltA; membrane protein involved in D-alanine export: dltB; D-alanine transfer protein: dltD; D-alanine--poly(phosphoribitol) ligase subunit 2: BBS798_4161.
D-Alanine + beta-O-GlcNAcylated WTA => (Ala)1 (GlcNAc)2 (Gro)2 (ManNAc)1 (Rib-ol)1 (*)1 (P)3 (PP-Und)1. ATP + D-Alanine + beta-O-GlcNAcylated WTA <=> AMP + Diphosphate + G13177 (R12873, EC 6.1.1.13). Catalysed by D-alanine--poly(phosphoribitol) ligase subunit 1: dltA; membrane protein involved in D-alanine export: dltB; D-alanine transfer protein: dltD; D-alanine--poly(phosphoribitol) ligase subunit 2: BBS798_4161.
D-Alanine + (GlcNAc)2 (Gro)2 (ManNAc)1 (Rib-ol)1 (*)1 (P)3 (PP-Und)1 => (Ala)1 (GlcNAc)2 (Gro)2 (ManNAc)1 (Rib-ol)1 (*)1 (P)3 (PP-Und)1. ATP + D-Alanine + G13178 <=> AMP + Diphosphate + G13179 (R12875, EC 6.1.1.13). Catalysed by D-alanine--poly(phosphoribitol) ligase subunit 1: dltA; membrane protein involved in D-alanine export: dltB; D-alanine transfer protein: dltD; D-alanine--poly(phosphoribitol) ligase subunit 2: BBS798_4161.
UDP-N-acetyl-alpha-D-glucosamine => UDP-2-acetamido-4-dehydro-2,6-dideoxyglucose. UDP-N-acetyl-alpha-D-glucosamine <=> UDP-2-acetamido-4-dehydro-2,6-dideoxyglucose + H2O (R10266, EC 4.2.1.135). Catalysed by UDP-N-acetylglucosamine 4,6-dehydratase: bplL (BBS798_0144).
